Pathway: Ribosome biogenesis in eukaryotes - Microbacterium lemovicicum
KEGG pathway mlv03008
Organism: Microbacterium lemovicicum (Prokaryotes > Bacteria > Actinomycetota > Microbacterium)
Genes are placed on KEGG's reference pathway by orthology. The organism may not use every step.
Class: Genetic Information Processing > Translation

## Genes
* rnc (CVS47_01667): Ribonuclease 3 [K03685; EC 3.1.26.3]
* orn (CVS47_01604): Oligoribonuclease [K13288; EC 3.1.-.-]
